Fe-Mo cofactor biosynthesis in Prosthecochloris aestuarii DSM 271

Class: Cofactor biosynthesis. Proteins placed by automatic annotation (unreviewed entries).

Other members. Genes: Paes_0142 (B4S3A8), Paes_2284 (B4S6T0), Paes_1445 (B4S8S8), Paes_1632 (B4S9I0), Paes_1634 (B4S9I2)
